Alanine, aspartate and glutamate metabolism in Francisella opportunistica
Subsystem of 2016519.3 (emmamglass/ProbioticsAndWomensHealth), a genome-scale metabolic model of Francisella opportunistica. It holds 18 reactions and 24 genes.
The model file names no subsystems; reactions are grouped by the subsystem or pathway that their identifiers have in BiGG, VMH, KEGG or MetaCyc, so a group may be only a fragment of its pathway.
The model names genes by KEGG entries, such as frm:BBG19_0095. These are probably homologs, not this organism's own genes.

1. Succinate-Semialdehyde Dehydrogenase (Nad(P)+) (rxn32195_c), EC 1.2.1.16, 1.2.1.79
   4-Oxobutanoate + H2O + NADP <=> NADPH + Succinate + 2 H+  (cytosol)
   Genes: frm:BBG19_0095

2. Succinate-semialdehyde dehydrogenase (rxn31894_c), EC 1.2.1.16, 1.2.1.24
   H2O + NAD + 4-Oxobutanoate <=> NADH + Succinate + 2 H+  (cytosol)
   Genes: frm:BBG19_0095

3. 2-Oxosuccinamate amidohydrolase (rxn24177_c), EC 3.5.1.-, 3.5.1.3
   2-Oxosuccinamate + H2O <=> NH3 + Oxaloacetate  (cytosol)
   Genes: foo:CGC45_02050 or hgn:E6W36_08880

4. 2-oxoglutarate-glutamate aminotransferase (rxn30355_c), EC 2.6.1.1
   2-Oxoglutarate + L-Aspartate <=> L-Glutamate + Oxaloacetate  (cytosol)
   Genes: frm:BBG19_1382 or frm:BBG19_1091

5. GOGAT (rxn27889_c), EC 1.4.1.13
   NADP + 2 L-Glutamate <=> NADPH + 2-Oxoglutarate + L-Glutamine + H+  (cytosol)
   Genes: cex:CSE_04160

6. 2-Oxoglutaramate amidohydrolase (rxn31885_c), EC 3.5.1.-, 3.5.1.111, 3.5.1.3
   2-Oxoglutaramate + H2O <=> NH3 + 2-Oxoglutarate  (cytosol)
   Genes: foo:CGC45_02050 or hgn:E6W36_08880

7. Glutamate Dehydrogenase 2 (rxn27887_c), EC 1.4.1.3, 1.4.1.4
   H2O + NADP + L-Glutamate <=> NADPH + NH3 + 2-Oxoglutarate + H+  (cytosol)
   Genes: cex:CSE_04160 or frm:BBG19_1507

8. GLUN (rxn30680_c), EC 3.5.1.2, 3.5.1.38, 6.3.5.4
   H2O + L-Glutamine => NH3 + L-Glutamate  (cytosol)
   Genes: frm:BBG19_0011 or frm:BBG19_0147 or mae:Maeo_0421 or frm:BBG19_0012 or haxi:HAALTHF_04080n

9. Glutamate-Ammonia Ligase (rxn19836_c), EC 6.3.1.2
   ATP + NH3 + L-Glutamate => ADP + Phosphate + L-Glutamine + H+  (cytosol)
   Genes: frm:BBG19_0148

10. Glucosamine--Fructose-6-Phosphate Aminotransferase (Isomerizing) (rxn32371_c), EC 2.6.1.16
   L-Glutamine + D-fructose-6-phosphate <=> L-Glutamate + D-Glucosamine phosphate  (cytosol)
   Genes: foo:CGC45_03475 or frm:BBG19_1313

11. (S)-1-Pyrroline-5-Carboxylate:Nadp+ Oxidoreductase (rxn33563_c), EC 1.5.1.12
   2 H2O + NADP + 1-Pyrroline-5-carboxylate <=> NADPH + L-Glutamate + H+  (cytosol)
   Genes: frm:BBG19_1077

12. 1-Pyrroline-5-Carboxylate Dehydrogenase (rxn32901_c), EC 1.5.1.12
   2 H2O + NAD + 1-Pyrroline-5-carboxylate <=> NADH + L-Glutamate + H+  (cytosol)
   Genes: frm:BBG19_1077

13. GLUDC (rxn34786_c), EC 4.1.1.15
   L-Glutamate + H+ => CO2 + GABA  (cytosol)
   Genes: ftn:FTN_1701

14. AS (rxn38046_c), EC 6.3.5.4
   H2O + ATP + L-Aspartate + L-Glutamine => PPi + AMP + L-Glutamate + 2 H+ + L-Asparagine  (cytosol)
   Genes: frm:BBG19_0969 or frm:BBG19_0361

15. ASNN (rxn30618_c), EC 3.5.1.1, 3.5.1.38
   L-Asparagine + H2O => NH3 + L-Aspartate  (cytosol)
   Genes: frm:BBG19_0619 or frm:BBG19_1107 or frm:BBG19_1240

16. L-ASPARTATE-OXIDASE-RXN (rxn32053_c), EC 1.4.3.16, 1.4.3.2
   H2O + O2 + L-Aspartate => NH3 + H2O2 + Oxaloacetate  (cytosol)
   Genes: frm:BBG19_0939

17. L-Citrulline:L-aspartate ligase (AMP-forming) (rxn01434_c), EC 6.3.4.5
   Citrulline + ATP + L-Aspartate => PPi + AMP + 2 H+ + L-Argininosuccinate  (cytosol)

18. 2-(Nomega-L-arginino)succinate arginine-lyase (fumarate-forming) (rxn27716_c), EC 4.3.2.1
   L-Argininosuccinate <=> L-Arginine + Fumarate  (cytosol)
   Genes: dav:DESACE_00540

Genes: frm:BBG19_0619, frm:BBG19_1107, frm:BBG19_1240, frm:BBG19_0095, frm:BBG19_0011, frm:BBG19_0147, mae:Maeo_0421, frm:BBG19_0012, haxi:HAALTHF_04080n, frm:BBG19_1382, frm:BBG19_1091, foo:CGC45_02050, hgn:E6W36_08880, cex:CSE_04160, frm:BBG19_1507, frm:BBG19_0148, dav:DESACE_00540, frm:BBG19_1077, ftn:FTN_1701, foo:CGC45_03475, frm:BBG19_1313, frm:BBG19_0939, frm:BBG19_0969, frm:BBG19_0361